# Carbon fixation pathways in prokaryotes - Rathayibacter oskolensis
KEGG pathway roe00720
Organism: Rathayibacter oskolensis (Prokaryotes > Bacteria > Actinomycetota > Rathayibacter)
Genes are placed on KEGG's reference pathway by orthology. The organism may not use every step.
Class: Metabolism > Energy metabolism

Reactions:
* Acetyl-CoA => Malonyl-CoA. ATP + Acetyl-CoA + HCO3- <=> ADP + Orthophosphate + Malonyl-CoA (R00742, EC 6.4.1.2). Catalysed by acetyl-CoA carboxylase, biotin carboxylase subunit: Q0F99_17930.
* Succinate <=> Fumarate. Quinone + Succinate <=> Hydroquinone + Fumarate (R02164, EC 1.3.5.1). Catalysed by succinate dehydrogenase membrane anchor subunit: Q0F99_01465.
* Acetoacetyl-CoA => Acetyl-CoA. 2 Acetyl-CoA <=> CoA + Acetoacetyl-CoA (R00238, EC 2.3.1.9). Catalysed by acetyl-CoA C-acetyltransferase: Q0F99_01625.
* Oxaloacetate => (S)-Malate. (S)-Malate + NAD+ <=> Oxaloacetate + NADH + H+ (R00342, EC 1.1.1.37). Catalysed by malate dehydrogenase: Q0F99_10910.
* Succinate => Succinyl-CoA. ATP + Succinate + CoA <=> ADP + Orthophosphate + Succinyl-CoA (R00405, EC 6.2.1.5). Catalysed by succinyl-CoA synthetase alpha subunit: sucD (Q0F99_02400); succinyl-CoA synthetase beta subunit: sucC (Q0F99_02405).
* 2-Oxoglutarate => Isocitrate. Isocitrate + NADP+ <=> 2-Oxoglutarate + CO2 + NADPH + H+ (R00267, EC 1.1.1.42). Catalysed by isocitrate dehydrogenase: Q0F99_02330.
* 5,10-Methylenetetrahydrofolate => 5-Methyltetrahydrofolate. 5-Methyltetrahydrofolate + NAD+ <=> 5,10-Methylenetetrahydrofolate + NADH + H+ (R07168, EC 1.5.1.54). Catalysed by methylenetetrahydrofolate reductase (NADH): Q0F99_13510.
* Acetyl phosphate <=> Acetate. ATP + Acetate <=> ADP + Acetyl phosphate (R00315, EC 2.7.2.1). Catalysed by acetate kinase: Q0F99_13560.
* Acetate => Acetyl-CoA. ATP + Acetate + CoA <=> AMP + Diphosphate + Acetyl-CoA (R00235, EC 6.2.1.1). Catalysed by acetyl-CoA synthetase: acs (Q0F99_08635), acs (Q0F99_13755).
